Agaricus_bisporus_var._burnettii_JB137-S8_JB137-s8_GCF_000300555.1-O--143.85256190450224 (zoey-rw/soil_microbe_GEMs), a genome-scale metabolic model of Agaricus bisporus var. burnettii: subsystems with one or two reactions
The model file names no subsystems; reactions are grouped by the subsystem or pathway that their identifiers have in BiGG, VMH, KEGG or MetaCyc, so a group may be only a fragment of its pathway.

Furfural degradation
- 2,5-furandimethanol + NAD(1-) <-> H+ + 5-hydroxymethylfurfural + NADH(2-) in the cytosol. hydroxymethylfurfural reductase (1.1.1.-), no gene assigned.

ethylene glycol biosynthesis (engineered)
- glycolaldehyde + H+ + NADPH(4-) <-> ethylene glycol + NADP(3-) in the cytosol. ethylene glycol dehydrogenase (1.1.1.2), no gene assigned.

Methane metabolism
- methanol + NAD(1-) <-> formaldehyde + H+ + NADH(2-) in the cytosol. methanol:NAD+ oxidoreductase (1.1.1.244), no gene assigned.

mannitol degradation II
- D-mannitol + NAD(1-) <-> H+ + D-mannose + NADH(2-) in the cytosol. mannitol:NAD+ 1-oxidoreductase (1.1.1.255), no gene assigned.

L-leucine degradation III
- 3-methylbutanal + H+ + NADH(2-) <-> isoamylol + NAD(1-) in the cytosol. 3-Methylbutanol:NADP oxidoreductase(1.1.1.265), no gene assigned.

Glutathione metabolism
- 2 reduced glutathione + hydrogen peroxide -> oxidized glutathione + 2 H2O in the cytosol. glutathione:hydrogen-peroxide oxidoreductase (1.11.1.9), encoded by XP_007330477.1.
- L-cysteinylglycine zwitterion + H2O <-> L-cysteine zwitterion + glycine zwitterion in the cytosol. L-cysteinylglycine dipeptidase (3.4.11.1|3.4.11.2|3.4.11.23|3.4.13.-) (EC 3.4.13.18), encoded by XP_007325317.1 or XP_007327355.1.

Retinol metabolism
- beta-Carotene + dioxygen -> 2 All-trans-Retinal in the cytosol. beta-carotene:oxygen 15.15'-oxidoreductase (bond-cleaving) (1.13.11.63), no gene assigned.
- H2O + NAD(1-) + All-trans-Retinal -> 2 H+ + NADH(2-) + retinoate in the cytosol. retinal:NAD+ oxidoreductase (1.2.1.36), no gene assigned.

Taurine and hypotaurine metabolism
- 2-oxoglutarate + dioxygen + taurine zwitterion -> ammonioacetaldehyde + CO2 + H+ + sulfite + succinate(2-) in the cytosol. Taurine. 2-oxoglutarate:O2 oxidoreductase (sulfite-forming) (1.14.11.17) (EC 1.14.11.-), encoded by XP_007330367.1.

superpathway of cytosolic glycolysis (plants), pyruvate dehydrogenase and TCA cycle
- 2-oxoglutarate + coenzyme A(4-) + NAD(1-) -> CO2 + NADH(2-) + succinyl-CoA in the mitochondrion. 2-Oxoglutarate dehydrogenase complex (1.2.4.2|1.8.1.4|2.3.1.40.5) (EC 2.3.1.61), encoded by XP_007329833.1.

Carbon fixation pathways in prokaryotes
- fumarate(2-) + H+ + NADH(2-) -> NAD(1-) + succinate(2-) in the mitochondrion. succinate:NAD+ oxidoreductase (1.3.1.6), no gene assigned.

Sulfur metabolism
- 5 H+ + 3 NADPH(4-) + sulfite -> 3 H2O + hydrogen sulfide + 3 NADP(3-) in the cytosol. hydrogen-sulfide:NADP+ oxidoreductase (1.8.1.2), encoded by XP_007327215.1.

glycine betaine biosynthesis IV (from glycine)
- S-adenosyl-L-methionine zwitterion + sarcosine zwitterion <-> S-adenosyl-L-homocysteine zwitterion + N,N-dimethylglycine zwitterion + 2 H+ in the cytosol. S-adenosyl-L-methionine:sarcosine N-methyltransferase (2.1.1.156|2.1.1.157|2.1.1.162), no gene assigned.

guaiacol biosynthesis
- S-adenosyl-L-methionine zwitterion + Catechol <-> S-adenosyl-L-homocysteine zwitterion + guaiacol + 2 H+ in the cytosol. S-adenosyl-L-methionine:catechol O-methyltransferase (2.1.1.6), no gene assigned.

Carbon fixation in photosynthetic organisms
- D-erythrose 4-phosphate(2-) + D-xylulose 5-phosphate <-> beta-D-fructofuranose 6-phosphate(2-) + D-glyceraldehyde 3-phosphate(2-) in the cytosol. D-Fructose 6-phosphate:D-glyceraldehyde-3-phosphate glycolaldehyde transferase (2.2.1.1), encoded by XP_007326854.1.

Glycerolipid metabolism
- acyl-CoA + sn-glycerol 3-phosphate(2-) + 2 H+ -> 1-acyl-sn-glycerol 3-phosphate + coenzyme A(4-) in the cytosol. acyl-CoA:sn-glycerol-3-phosphate 1-O-acyltransferase (2.3.1.15), encoded by XP_007326086.1.
- acyl-CoA + 2-monoglyceride + 2 H+ -> 1,2-diacyl-sn-glycerol + coenzyme A(4-) in the cytosol. acyl-CoA:2-acylglycerol O-acyltransferase (2.3.1.22), encoded by XP_007327450.1.

Steroid biosynthesis
- acyl-CoA + cholesterol + 2 H+ <-> coenzyme A(4-) + cholesterol ester in the cytosol. Acyl-CoA:cholesterol O-acyltransferase (2.3.1.26), encoded by XP_007327588.1.

Amino sugar and nucleotide sugar metabolism
- acetyl-CoA(4-) + D-glucosamine(1+) <-> N-acetyl-D-glucosamine + coenzyme A(4-) + H+ in the cytosol. Acetyl-CoA:D-glucosamine N-acetyltransferase (2.3.1.3), no gene assigned.

Fatty acid biosynthesis
- dodecanoyl-[acp] + coenzyme A(4-) <-> holo-[acp] + dodecanoyl-CoA in the mitochondrion. [acyl-carrier-protein] S-acyltransferase (2.3.1.38|2.3.1.39) (EC 2.3.1.85, 2.3.1.86, 2.3.1.-), encoded by XP_007331230.1.
- tetradecanoyl-[acp] + coenzyme A(4-) <-> holo-[acp] + myristoyl-CoA(4-) in the cytosol. [acyl-carrier-protein] S-acyltransferase (2.3.1.38|2.3.1.39) (EC 2.3.1.85, 2.3.1.86, 2.3.1.-), encoded by XP_007331230.1.

Propanoate metabolism
- 2-oxobutanoate + coenzyme A(4-) <-> formate + propionyl-CoA(4-) in the cytosol. propanoyl-CoA:formate C-propanoyltransferase (2.3.1.54), no gene assigned.
- acetoacetate + acetyl-CoA(4-) <-> acetoacetyl-CoA(4-) + acetate in the cytosol. acetoacetyl-CoA:acetate CoA-transferase (2.8.3.8), no gene assigned.

gamma-glutamyl cycle
- L-alanine zwitterion + reduced glutathione -> L-cysteinylglycine zwitterion + L-gamma-glutamyl-D-alaninate(1-) + H+ in the cytosol. (2.3.2.2), encoded by XP_007328155.1.

Starch and sucrose metabolism
- UDP-D-glucose(2-) -> (1->3)-beta-D-glucan + H+ + UDP(3-) in the cytosol. UDPglucose:1.3-D-glucan 3-D-glucosyltransferase (2.4.1.34), encoded by XP_007330850.1.

N-Glycan biosynthesis
- dolichyl phosphate + GDP-alpha-D-mannose(2-) -> dolichyl D-mannosyl phosphate + GDP(3-) + 2 H+ in the cytosol. GDPmannose:dolichyl-phosphate O-D-mannosyltransferase (2.4.1.83), encoded by XP_007325335.1.

ubiquinol-6 bypass biosynthesis (eukaryotic)
- H+ + all-trans-hexaprenyl diphosphate + vanillate -> 3-hexaprenyl-4-hydroxy-5-methoxybenzoate + diphosphate(3-) in the mitochondrion. (2.5.1.-), no gene assigned.

coenzyme M biosynthesis II
- H+ + O-phosphonato-L-serine + sulfite -> L-cysteate(1-) + phosphate in the cytosol. sulfite:O-phospho-L-serine sulfotransferase (phosphate-hydrolysing. L-cysteate-forming);O-phospho-L-serine:sulfite 2-amino-2-carboxyethyltransferase (2.5.1.76), no gene assigned.

ophiobolin F biosynthesis
- geranylgeranyl diphosphate(3-) + isopentenyl diphosphate -> all-trans-pentaprenyl diphosphate(3-) + diphosphate(3-) in the cytosol. geranylgeranyl-diphosphate:isopentenyl-diphosphate transtransferase (2.5.1.81), no gene assigned.

beta-Alanine metabolism
- L-alanine zwitterion + malonate semialdehyde <-> beta-alanine zwitterion + pyruvate + H+ in the cytosol. L-Alanine:3-oxopropanoate aminotransferase (EC 2.6.1.18), no gene assigned.

Vitamin B6 metabolism
- pyridoxamine 5'-phosphate(1-) + pyruvate <-> D-alanine zwitterion + pyridoxal 5'-phosphate(2-) in the cytosol. Pyridoxamine-5'-phosphate:pyruvate aminotransferase (EC 2.6.1.30), no gene assigned.

L-lysine degradation VI
- 2-oxoglutarate + L-lysinium <-> L-2-aminoadipate 6-semialdehyde + L-glutamate in the cytosol. L-Lysine:2-oxoglutarate 6-aminotransferase (2.6.1.36), no gene assigned.

Lysine biosynthesis
- 2-oxoadipate(2-) + L-glutamate <-> L-2-aminoadipate(1-) + 2-oxoglutarate in the cytosol. L-2-aminoadipate:2-oxoglutarate aminotransferase (2.6.1.39), encoded by XP_007329494.1.

Tyrosine metabolism
- 3-(4-hydroxyphenyl)pyruvate + L-alanine zwitterion <-> pyruvate + L-tyrosine zwitterion in the cytosol. L-tyrosine:pyruvate aminotransferase (2.6.1.58), no gene assigned.

Biotin metabolism
- 8-amino-7-oxononanoic acid zwitterion + S-adenosyl-L-methionine zwitterion + H+ <-> S-adenosyl-4-methylthio-2-oxobutanoate + 7,8-diaminononanoate cation in the cytosol. S-Adenosyl-L-methionine:8-amino-7-oxononanoate aminotransferase (2.6.1.62), encoded by XP_007330401.1.

Tryptophan metabolism
- 2-oxoglutarate + 3-hydroxy-L-kynurenine <-> 4-(2-amino-3-hydroxyphenyl)-2,4-dioxobutanoate + L-glutamate in the cytosol. 3-Hydroxy-L-kynurenine:2-oxoglutarate aminotransferase (2.6.1.7), encoded by XP_007328850.1.

L-lysine degradation IX
- L-lysinium + pyruvate <-> L-2-aminoadipate 6-semialdehyde + L-alanine zwitterion in the cytosol. L-Lysine:pyruvate aminotransferase (2.6.1.71), no gene assigned.

Sphingolipid metabolism
- ATP(4-) + sphinganine(1+) -> ADP(3-) + H+ + sphinganine 1-phosphate in the cytosol. ATP:sphinganine 1-phosphotransferase (2.7.1.91), encoded by XP_007326605.1.
- sphinganine 1-phosphate -> O-phosphonatoethanaminium(1-) + hexadecanal in the cytosol. Sphinganine-1-phosphate pamlmitaldehyde-lyase (4.1.2.27), encoded by XP_007334429.1.

Inositol phosphate metabolism
- CDP-diacylglycerol(2-) + myo-Inositol -> CMP(2-) + H+ + 1-phosphatidyl-1D-myo-inositol(1-) in the cytosol. CDP-diacylglycerol:myo-inositol 3-phosphatidyltransferase (2.7.8.11), encoded by XP_007326677.1.

Lysine degradation
- acetoacetate + butyryl-CoA(4-) <-> acetoacetyl-CoA(4-) + butyrate in the cytosol. Butanoyl-CoA:acetoacetate CoA-transferase (2.8.3.9), no gene assigned.

superpathway of pentose and pentitol degradation
- L-arabinono-1,4-lactone + H2O -> D-arabinonate + H+ in the cytosol. D-Arabinono-1.4-lactone lactonohydrolase (3.1.1.30), no gene assigned.
- D-arabinonate + H+ -> 2-dehydro-3-deoxy-D-xylonate + H2O in the cytosol. D-Arabinonate hydro-lyase (4.2.1.5), no gene assigned.

glutamate removal from folates
- H2O + tetrahydropteroyl di-L-glutamate -> L-glutamate + (6S)-5,6,7,8-tetrahydrofolate in the cytosol. tetrahydropteroyldi-L-glutamate hydrolase (3.4.19.9), no gene assigned.

Histidine metabolism
- N-formyl-L-glutamate + H2O -> formate + L-glutamate in the cytosol. N-Formyl-L-glutamate amidohydrolase (3.5.1.68), no gene assigned.

(aminomethyl)phosphonate degradation
- H2O + diphosphate(3-) -> H+ + 2 phosphate in the mitochondrion. diphosphate phosphohydrolase (3.6.1.1), encoded by XP_007325796.1.

Benzoate degradation
- 2,3-dihydroxybenzoate + H+ -> Catechol + CO2 in the cytosol. 2.3-dihydroxybenzoate carboxy-lyase (4.1.1.46), encoded by XP_007332756.1.

Diterpenoid biosynthesis
- geranylgeranyl diphosphate(3-) -> ent-copalyl diphosphate in the cytosol. ent-copalyl-diphosphate lyase (5.5.1.13), no gene assigned.
- ent-copalyl diphosphate -> ent-kaurene + diphosphate(3-) in the cytosol. ent-copalyl-diphosphate diphosphate-lyase (4.2.3.19), no gene assigned.